Carbon fixation in photosynthetic organisms - Pseudomonas fragi
KEGG pathway pfz00710
Organism: Pseudomonas fragi (Prokaryotes > Bacteria > other Gammaproteobacteria > Pseudomonas)
Derived from the reference map by orthology, which does not show that the pathway is active here.
Only part of this genome's gene assignments is listed here.
Class: Metabolism > Energy metabolism

C4-dicarboxylic acid cycle, phosphoenolpyruvate carboxykinase type (module M00170, partly present)
Step 1: Phosphoenolpyruvate => Oxaloacetate. Orthophosphate + Oxaloacetate <=> H2O + Phosphoenolpyruvate + CO2 (R00345, EC 4.1.1.31). Catalysed by phosphoenolpyruvate carboxylase: AV641_18070.
Step 2: Oxaloacetate <=> L-Aspartate. Reaction R00355.
Step 3: L-Aspartate <=> Oxaloacetate. Reaction R00355.
Step 4: Oxaloacetate => Phosphoenolpyruvate. ATP + Oxaloacetate <=> ADP + Phosphoenolpyruvate + CO2 (R00341, EC 4.1.1.49). Catalysed by phosphoenolpyruvate carboxykinase (ATP): AV641_21475.

Further reactions
3-Phospho-D-glyceroyl phosphate => D-Glyceraldehyde 3-phosphate. D-Glyceraldehyde 3-phosphate + Orthophosphate + NAD+ <=> 3-Phospho-D-glyceroyl phosphate + NADH + H+ (R01061, EC 1.2.1.12). Catalysed by glyceraldehyde 3-phosphate dehydrogenase (phosphorylating): AV641_07090, gapA (AV641_17500).
D-Glyceraldehyde 3-phosphate <=> Glycerone phosphate (R01015, EC 5.3.1.1). Catalysed by triosephosphate isomerase (TIM): AV641_19570.
D-Fructose 1,6-bisphosphate => D-Fructose 6-phosphate. D-Fructose 1,6-bisphosphate + H2O <=> D-Fructose 6-phosphate + Orthophosphate (R00762, EC 3.1.3.11). Catalysed by fructose-1,6-bisphosphatase I: AV641_21550.
D-Erythrose 4-phosphate + D-Fructose 6-phosphate => Sedoheptulose 7-phosphate + D-Glyceraldehyde 3-phosphate. Sedoheptulose 7-phosphate + D-Glyceraldehyde 3-phosphate <=> D-Erythrose 4-phosphate + D-Fructose 6-phosphate (R08575, EC 2.2.1.2). Catalysed by transaldolase: AV641_09115.
D-Ribose 5-phosphate <=> D-Ribulose 5-phosphate (R01056, EC 5.3.1.6). Catalysed by ribose 5-phosphate isomerase A: AV641_01150.
D-Xylulose 5-phosphate => D-Ribulose 5-phosphate. D-Ribulose 5-phosphate <=> D-Xylulose 5-phosphate (R01529, EC 5.1.3.1). Catalysed by ribulose-phosphate 3-epimerase: AV641_02315.
(S)-Malate <=> Pyruvate + CO2. (S)-Malate + NADP+ <=> Pyruvate + CO2 + NADPH + H+ (R00216, EC 1.1.1.40). Catalysed by malate dehydrogenase (oxaloacetate-decarboxylating)(NADP+): AV641_21275.
